# Exopolysaccharide biosynthesis - Paenibacillus swuensis
KEGG pathway pswu00543
Organism: Paenibacillus swuensis (Prokaryotes > Bacteria > Bacilli > Paenibacillus)
Derived from the reference map by orthology, which does not show that the pathway is active here.
Only part of this genome's gene assignments is listed here.
Class: Metabolism > Glycan biosynthesis and metabolism

## Genes
- SY83_11305: serine acetyltransferase [K00640; EC 2.3.1.30]
- SY83_10875: hypothetical protein [K02851; EC 2.7.8.33, 2.7.8.35]
- SY83_09010: colanic acid/amylovoran biosynthesis protein WcaK/AmsJ [K16710]
- SY83_11840: alginate O-acetyltransferase complex protein AlgI [K19294]
